Cellular respiration > oxidative phosphorylation > NADH dehydrogenase complex > module N (electron input) > component NQO2
Sorghum bicolor, MapMan bin assignment (PLAZA 5.0)

Identifier: 2.4.1.1.2
Parent bin: Cellular respiration > oxidative phosphorylation > NADH dehydrogenase complex > module N (electron input)

Genes assigned to this bin (1):
- LOC110430556 (NADH dehydrogenase [ubiquinone] flavoprotein 2, mitochondrial)
